Organism: Trifolium pratense
Source: MapMan bin assignment (PLAZA 5.0)

Genes assigned to this bin (5):
TPR.G10323, TPR.G11682, TPR.G1544, TPR.G17877, TPR.G32825

MapMan bin: Protein homeostasis > ubiquitin-proteasome system > ubiquitin-fold protein conjugation > Cullin-based ubiquitylation complexes > CUL3-BTB E3 ubiquitin ligase complexes > BTB/POZ substrate adaptor activities > substrate adaptor (BPM)
Identifier: 19.2.2.8.2.2.6
Parent bin: Protein homeostasis > ubiquitin-proteasome system > ubiquitin-fold protein conjugation > Cullin-based ubiquitylation complexes > CUL3-BTB E3 ubiquitin ligase complexes > BTB/POZ substrate adaptor activities
